Methane metabolism - Nostoc flagelliforme
KEGG pathway nfl00680
Organism: Nostoc flagelliforme (Prokaryotes > Bacteria > Cyanobacteriota > Nostoc)
The steps and any description are KEGG's general ones. This genome's genes are matched to them by orthology.
Class: Metabolism > Energy metabolism

Methane is metabolized principally by methanotrophs and methanogens in the global carbon cycle. Methanotrophs consume methane as the only source of carbon, while methanogens produce methane as a metabolic byproduct. Methylotrophs, which are microorganisms that can obtain energy for growth by oxidizing one-carbon compounds, such as methanol and methane, are situated between methanotrophs and methanogens. Methanogens can obtain energy for growth by converting a limited number of substrates to methane under anaerobic conditions. Three types of methanogenic pathways are known: CO2 to methane, methanol to methane, and acetate to methane. Methanogens use 2-mercaptoethanesulfonate (CoM; coenzyme M) as the terminal methyl carrier in methanogenesis and have four enzymes for CoM biosynthesis. Coenzyme B-Coenzyme M heterodisulfide reductase (Hdr), requiring for the final reaction steps of methanogenic pathway, is divided into two types: cytoplasmic HdrABC in most methanogens and membrane-bound HdrED in Methanosarcina species. In methanotrophs and methyltrophs methane is oxidized to form formaldehyde, which is at the diverging point for further oxidation to CO2 for energy source and assimilation for biosynthesis. There are three pathways that convert formaldehyde to C2 or C3 compounds: serine pathway, ribulose monophosphate pathway, and xylulose monophosphate pathway. The first two pathways are found in prokaryotes and the third is found in yeast. As a special case of methylotrophs, various amines can be used as carbon sources in trimethylamine metabolism.

Formaldehyde assimilation, serine pathway (module M00346, partly present):
1) Glycine => L-Serine. 5,10-Methylenetetrahydrofolate + Glycine + H2O <=> Tetrahydrofolate + L-Serine (R00945, EC 2.1.2.1). Catalysed by glycine hydroxymethyltransferase: COO91_02661.
2) L-Serine => Hydroxypyruvate. L-Serine + Glyoxylate <=> Hydroxypyruvate + Glycine (R00588, EC 2.6.1.45). Catalysed by alanine-glyoxylate transaminase / serine-glyoxylate transaminase / serine-pyruvate transaminase: COO91_03061.
3) Hydroxypyruvate => D-Glycerate. Reaction R01388. No gene is listed for this step.
4) D-Glycerate => 2-Phospho-D-glycerate. Reaction R08572. No gene is listed for this step.
5) 2-Phospho-D-glycerate <=> Phosphoenolpyruvate. 2-Phospho-D-glycerate <=> Phosphoenolpyruvate + H2O (R00658, EC 4.2.1.11). Catalysed by enolase 1/2/3: COO91_04887.
6) Phosphoenolpyruvate => Oxaloacetate. Orthophosphate + Oxaloacetate <=> H2O + Phosphoenolpyruvate + CO2 (R00345, EC 4.1.1.31). Catalysed by phosphoenolpyruvate carboxylase: COO91_02470.
7) Oxaloacetate => (S)-Malate. (S)-Malate + NAD+ <=> Oxaloacetate + NADH + H+ (R00342, EC 1.1.1.37). Catalysed by malate dehydrogenase: COO91_04456.
8) (S)-Malate => L-Malyl-CoA. Reaction R01256. No gene is listed for this step.
9) L-Malyl-CoA => Glyoxylate. Reaction R00473. No gene is listed for this step.
10) Glyoxylate => Glycine. Reaction R00588 (COO91_03061), as in step 2 of module M00346.

Formaldehyde assimilation, xylulose monophosphate pathway (module M00344, partly present):
1) Formaldehyde => Glycerone. Reaction R01440. No gene is listed for this step.
2) Glycerone => Glycerone phosphate. Reaction R01011. No gene is listed for this step.
3) Glycerone phosphate <=> D-Fructose 1,6-bisphosphate. D-Fructose 1,6-bisphosphate <=> Glycerone phosphate + D-Glyceraldehyde 3-phosphate (R01068, EC 4.1.2.13). Catalysed by fructose-bisphosphate aldolase, class II: COO91_03022; fructose-bisphosphate aldolase, class I: COO91_07008.
4) D-Fructose 1,6-bisphosphate => D-Fructose 6-phosphate. D-Fructose 1,6-bisphosphate + H2O <=> D-Fructose 6-phosphate + Orthophosphate (R00762, EC 3.1.3.11). Catalysed by fructose-1,6-bisphosphatase I: COO91_04287; fructose-1,6-bisphosphatase II / sedoheptulose-1,7-bisphosphatase: COO91_04476.

Further reactions:
- Acetate <=> Acetyl phosphate. ATP + Acetate <=> ADP + Acetyl phosphate (R00315, EC 2.7.2.1). Catalysed by acetate kinase: COO91_03732.
- Acetate <=> Acetyl-CoA. ATP + Acetate + CoA <=> AMP + Diphosphate + Acetyl-CoA (R00235, EC 6.2.1.1). Catalysed by acetyl-CoA synthetase: COO91_07241.
- 5-Amino-6-(1-D-ribitylamino)uracil => 5-Amino-5-(4-hydroxybenzyl)-6-(D-ribitylimino)-5,6-dihydrouracil. 5-Amino-6-(1-D-ribitylamino)uracil + L-Tyrosine + S-Adenosyl-L-methionine <=> 5-Amino-5-(4-hydroxybenzyl)-6-(D-ribitylimino)-5,6-dihydrouracil + Iminoglycine + L-Methionine + 5'-Deoxyadenosine (R12161, EC 2.5.1.147). Catalysed by 5-amino-6-(D-ribitylamino)uracil---L-tyrosine 4-hydroxyphenyl transferase: COO91_07430.
- 5-Amino-5-(4-hydroxybenzyl)-6-(D-ribitylimino)-5,6-dihydrouracil => 7,8-Didemethyl-8-hydroxy-5-deazariboflavin. 5-Amino-5-(4-hydroxybenzyl)-6-(D-ribitylimino)-5,6-dihydrouracil + S-Adenosyl-L-methionine <=> 7,8-Didemethyl-8-hydroxy-5-deazariboflavin + Ammonia + L-Methionine + 5'-Deoxyadenosine (R12162, EC 4.3.1.32). Catalysed by 7,8-didemethyl-8-hydroxy-5-deazariboflavin synthase: COO91_05770.
- (2R)-O-Phospho-3-sulfolactate => (2R)-3-Sulfolactate. (2R)-O-Phospho-3-sulfolactate + H2O <=> (2R)-3-Sulfolactate + Orthophosphate (R05789, EC 3.1.3.71). Catalysed by 2-phosphosulfolactate phosphatase: COO91_03766, COO91_06399.
- (2R)-3-Sulfolactate => 3-Sulfopyruvate. (2R)-3-Sulfolactate + NAD+ <=> 3-Sulfopyruvate + NADH + H+ (R07136, EC 1.1.1.37). Catalysed by malate dehydrogenase: COO91_04456.
- D-Fructose 6-phosphate => D-Fructose 1,6-bisphosphate. ATP + D-Fructose 6-phosphate <=> ADP + D-Fructose 1,6-bisphosphate (R00756, EC 2.7.1.11). Catalysed by ATP-dependent phosphofructokinase / diphosphate-dependent phosphofructokinase: COO91_05693.
- 3-Phospho-D-glycerate => 3-Phosphonooxypyruvate. 3-Phospho-D-glycerate + NAD+ <=> 3-Phosphonooxypyruvate + NADH + H+ (R01513, EC 1.1.1.95). Catalysed by D-3-phosphoglycerate dehydrogenase / 2-oxoglutarate reductase: COO91_00624.
- L-Serine => 5,10-Methylenetetrahydromethanopterin. L-Serine + 5,6,7,8-Tetrahydromethanopterin <=> 5,10-Methylenetetrahydromethanopterin + Glycine + H2O (R09099, EC 2.1.2.1). Catalysed by glycine hydroxymethyltransferase: COO91_02661.
- 2-Phospho-D-glycerate <=> 3-Phospho-D-glycerate (R01518, EC 5.4.2.12). Catalysed by 2,3-bisphosphoglycerate-independent phosphoglycerate mutase: COO91_06628.
- Pyruvate => Phosphoenolpyruvate. ATP + Pyruvate + H2O <=> AMP + Phosphoenolpyruvate + Orthophosphate (R00199, EC 2.7.9.2). Catalysed by pyruvate, water dikinase: COO91_00695, COO91_05361, COO91_07472.
- S-(Hydroxymethyl)glutathione => S-Formylglutathione. S-(Hydroxymethyl)glutathione + NAD+ <=> S-Formylglutathione + NADH + H+ (R06983, EC 1.1.1.284). Catalysed by S-(hydroxymethyl)glutathione dehydrogenase / alcohol dehydrogenase: COO91_05194.
- S-Formylglutathione => Formate. S-Formylglutathione + H2O <=> Formate + Glutathione (R00527, EC 3.1.2.12). Catalysed by S-formylglutathione hydrolase: COO91_05207.
